Chromatin organisation > post-translational histone modification > histone acetylation > NuA4 histone acetyltransferase complex > assembly platform > platform component EAF1
Actinidia chinensis, MapMan bin assignment (PLAZA 5.0)

Identifier: 12.3.1.1.2.1
Parent bin: Chromatin organisation > post-translational histone modification > histone acetylation > NuA4 histone acetyltransferase complex > assembly platform

Genes assigned to this bin (6):
Actinidia09479, Actinidia23721, Actinidia37601, Actinidia39759, Actinidia39765, Actinidia39762
